One subsystem of 2529381.3 (emmamglass/ProbioticsAndWomensHealth), a genome-scale metabolic model of Enterobacter wuhouensis: 13 reactions and 18 genes.
The model file names no subsystems; reactions are grouped by the subsystem or pathway that their identifiers have in BiGG, VMH, KEGG or MetaCyc, so a group may be only a fragment of its pathway.
The model names genes by KEGG entries, such as ecle:ECNIH2_09415. These are probably homologs, not this organism's own genes.

- NADP + Isocitrate => NADPH + CO2 + 2-Oxoglutarate in the cytosol. Isocitrate Dehydrogenase (Nadp+) (EC 1.1.1.42), encoded by ecle:ECNIH2_09415 or seo:STM14_1485.
- S-Adenosylmethioninamine + Cadaverine <=> Aminopropylcadaverine + H+ + 5-Methylthioadenosine in the cytosol. S-adenosylmethioninamine:cadaverine 3-aminopropyltransferase (EC 2.5.1.16), encoded by eclz:LI64_03915.
- R-S-Glutathione + H2O <=> R-S-Cysteinylglycine + L-Glutamate in the cytosol. (5-Glutamyl)-peptide:amino-acid 5-glutamyltransferase (EC 2.3.2.2), encoded by ecly:LI62_04860 or ebg:FAI37_05135.
- ATP + L-Glutamate + L-Cysteine => gamma-Glutamylcysteine + ADP + Phosphate + H+ in the cytosol. Gamma-Glutamylcysteine Synthetase (EC 6.3.2.2), encoded by eclx:LI66_17500.
- ATP + Glycine + gamma-Glutamylcysteine => ADP + Phosphate + GSH + H+ in the cytosol. Glutathione Synthase (EC 6.3.2.3), encoded by echg:FY206_20500.
- H2O2 + 2 GSH => 2 H2O + Oxidized glutathione in the cytosol. GLUTATHIONE PEROXIDASE 6 (EC 1.11.1.9), encoded by ecln:ECNIH4_13475.
- NADPH + H+ + Oxidized glutathione <=> NADP + 2 GSH in the cytosol. Glutathione Reductase (Nadph) (EC 1.6.4.2, 1.8.1.7), encoded by ecle:ECNIH2_22325.
- Spermidine + ATP + GSH => Glutathionylspermidine + ADP + Phosphate + H+ in the cytosol. gamma-L-Glutamyl-L-cysteinyl-glycine:spermidine ligase (ADP-forming) (EC 6.3.1.8, 6.3.1.9), encoded by eau:DI57_00510 or hpit:NCTC13334_00926.
- H2O + Glutathionylspermidine <=> GSH + Spermidine in the cytosol. gamma-L-Glutamyl-L-cysteinyl-glycine:spermidine amidase (EC 3.5.1.-, 3.5.1.78), encoded by eau:DI57_00510 or hpit:NCTC13334_00926.
- L-Amino acid + GSH <=> (5-L-Glutamyl)-L-amino acid + Cys-Gly in the cytosol. Glutathione:L-Amino-Acid 5-Glutamyltransferase (EC 2.3.2.2), encoded by ecly:LI62_04860 or ebg:FAI37_05135.
- Cys-Gly + H2O <=> Glycine + L-Cysteine in the cytosol. L-cysteinylglycine dipeptidase (EC 3.4.11.1, 3.4.11.2, 3.4.11.23), encoded by nco:AAW31_09975 or enl:A3UG_20355 or eau:DI57_02980 or hsd:SD1D_1627 or eau:DI57_14225 or eclo:ENC_16920 or ecli:ECNIH5_15825.
- R-S-Cysteinylglycine + H2O <=> R-S-Alanine + Glycine in the cytosol. Cytosol Aminopeptidase (EC 3.4.11.1, 3.4.11.2, 3.4.11.23), encoded by nco:AAW31_09975 or enl:A3UG_20355 or eau:DI57_02980 or hsd:SD1D_1627 or eau:DI57_14225 or eclo:ENC_16920 or ecli:ECNIH5_15825.
- H2O + GSH <=> L-Glutamate + Cys-Gly in the cytosol. Glutathione Gamma-Glutamylaminopeptidase (EC 2.3.2.2, 3.4.19.13), encoded by ecly:LI62_04860 or ebg:FAI37_05135.

Genes: ecln:ECNIH4_13475, ecle:ECNIH2_22325, eau:DI57_00510, hpit:NCTC13334_00926, nco:AAW31_09975, enl:A3UG_20355, eau:DI57_02980, hsd:SD1D_1627, eau:DI57_14225, eclo:ENC_16920, ecli:ECNIH5_15825, ecle:ECNIH2_09415, seo:STM14_1485, eclz:LI64_03915, eclx:LI66_17500, ecly:LI62_04860, ebg:FAI37_05135, echg:FY206_20500

Subsystem: Glutathione metabolism